Hexose metabolism in Crotalus adamanteus

Class: Carbohydrate metabolism. Proteins placed by automatic annotation (unreviewed entries).

Member: hexokinase (EC 2.7.1.1); glucokinase (EC 2.7.1.2). Genes: A0A0F7ZDQ3
  D-glucose + ATP = D-glucose 6-phosphate + ADP + H(+) [RHEA:17825]
  a D-hexose + ATP = a D-hexose 6-phosphate + ADP + H(+) [RHEA:22740]
  D-fructose + ATP = D-fructose 6-phosphate + ADP + H(+) [RHEA:16125]
